16bestgem Dictyota dichotoma MALE: plasmalogen biosynthesis I (aerobic)
Organism: Dictyota dichotoma
10 reactions and 20 genes.

1. acyl-CoA:glycerone-phosphate O-acyltransferase
   a long-chain fatty acyl-CoA + glycerone phosphate → a 1-long-chain acyl-glycerone 3-phosphate + CoA  (cytosol)
   Genes: (D_dichotoma_M_contig1437_3197_1) or (D_dichotoma_M_contig405_13287_1)

2. 1-acyl-glycerone-3-phosphate:long-chain-alcohol O-3-phospho-2-oxopropanyltransferase
   a 1-long-chain acyl-glycerone 3-phosphate + a long-chain fatty alcohol → a 1-alkyl-glycerone 3-phosphate + a long-chain fatty acid + H+  (cytosol)
   Genes: D_dichotoma_M_contig2239_7488_1

3. acyl/alkyl-DHAP reductase
   a 1-alkyl-glycerone 3-phosphate + NADPH + H+ → a 1-alkyl-sn-glycerol 3-phosphate + NADP+  (cytosol)
   Genes: D_dichotoma_M_contig1912_5845_1

4. ATP:choline phosphotransferase
   choline + ATP → H+ + phosphocholine + ADP  (cytosol)
   Genes: (D_dichotoma_M_contig1747_5016_1) or (D_dichotoma_M_contig574_16537_1) or (D_dichotoma_M_contig3460_11765_1)

5. ATP:ethanolamine O-phosphotransferase
   ethanolamine + ATP → H+ + O-phosphoethanolamine + ADP  (cytosol)
   Genes: (D_dichotoma_M_contig1747_5016_1) or (D_dichotoma_M_contig574_16537_1) or (D_dichotoma_M_contig3460_11765_1)

6. CTP:ethanolamine-phosphate cytidylyltransferase
   H+ + O-phosphoethanolamine + CTP → CDP-ethanolamine + diphosphate  (cytosol)
   Genes: D_dichotoma_M_contig290_10036_1

7. ethanolaminephosphotransferase
   CDP-ethanolamine + a 2-acyl-1-alkyl-sn-glycerol → CMP + H+ + a plasmanylethanolamine  (cytosol)
   Genes: (D_dichotoma_M_contig752_18365_1) or (D_dichotoma_M_contig3279_11267_1)

8. RXN-17730
   a 2-acyl-1-alkyl-sn-glycerol 3-phosphate + H2O → a 2-acyl-1-alkyl-sn-glycerol + phosphate  (cytosol)
   Genes: (D_dichotoma_M_contig3783_12583_1) or (D_dichotoma_M_contig94_20138_1) or (D_dichotoma_M_contig3772_12562_1) or (D_dichotoma_M_contig4078_13352_1) or (D_dichotoma_M_contig630_17229_1 and D_dichotoma_M_contig370_12404_1) or (D_dichotoma_M_contig1074_658_1) or (D_dichotoma_M_contig370_12404_1) or (D_dichotoma_M_contig630_17229_1)

9. diacylglycerol cholinephosphotransferase
   a 2-acyl-1-alkyl-sn-glycerol + CDP-choline → a plasmanylcholine + CMP + H+  (cytosol)
   Genes: (D_dichotoma_M_contig65_17439_1) or (D_dichotoma_M_contig1724_4913_1) or (D_dichotoma_M_contig3279_11267_1)

10. RXN-17734
   a plasmenylethanolamine + H2O → a 2-acyl-1-Z-alk-1-enyl-sn-glycerol + O-phosphoethanolamine + H+  (cytosol)
   Genes: D_dichotoma_M_contig296_10222_1

Genes: D_dichotoma_M_contig1437_3197_1, D_dichotoma_M_contig405_13287_1, D_dichotoma_M_contig290_10036_1, D_dichotoma_M_contig2239_7488_1, D_dichotoma_M_contig1747_5016_1, D_dichotoma_M_contig574_16537_1, D_dichotoma_M_contig3460_11765_1, D_dichotoma_M_contig1912_5845_1, D_dichotoma_M_contig3783_12583_1, D_dichotoma_M_contig94_20138_1, D_dichotoma_M_contig3772_12562_1, D_dichotoma_M_contig4078_13352_1, D_dichotoma_M_contig630_17229_1, D_dichotoma_M_contig370_12404_1, D_dichotoma_M_contig1074_658_1, D_dichotoma_M_contig752_18365_1, D_dichotoma_M_contig3279_11267_1, D_dichotoma_M_contig65_17439_1, D_dichotoma_M_contig1724_4913_1, D_dichotoma_M_contig296_10222_1